16S rRNA modification in Sulfuricurvum kujiense DSM 16994

Genome GCF_000183725.1 (Campylobacterota); 10 of 16 orthologous groups present.

- RsmA, 16S rRNA A1518 and A1519 N6-dimethyltransferase RsmA/KsgA/DIM1 (COG0030; EC 2.1.1.182): SULKU_RS00575 (WP_013458979.1, 259 aa)
- RsmB, 16S rRNA C967 or C1407 C5-methylase, RsmB/RsmF family (COG0144; EC 2.1.1.176): SULKU_RS12810 (WP_013461394.1, 315 aa)
- RsmD, 16S rRNA G966 N2-methylase RsmD (COG0742; EC 2.1.1.171): SULKU_RS03530 (WP_013459558.1, 195 aa)
- RsmE, 16S rRNA U1498 N3-methylase RsmE (COG1385; EC 2.1.1.193): SULKU_RS11605 (WP_013461162.1, 222 aa)
- RsmG, 16S rRNA G527 N7-methylase RsmG (COG0357; EC 2.1.1.170): SULKU_RS10925 (WP_013461028.1, 192 aa)
- RmsH, 16S rRNA C1402 N4-methylase RsmH (COG0275; EC 2.1.1.199): SULKU_RS04385 (WP_013459727.1, 307 aa)
- RsmI, 16S rRNA C1402 (ribose-2'-O) methylase RsmI (COG0313; EC 2.1.1.198): SULKU_RS11595 (WP_013461160.1, 269 aa)
- RimM, 16S rRNA maturation factor RimM (COG0806): SULKU_RS02530 (WP_013459362.1, 184 aa)
- RsuA, 16S rRNA U516 or 23S rRNA U2605 pseudouridylate synthase RsuA (COG1187; EC 5.4.99.19): SULKU_RS08850 (WP_013460621.1, 234 aa)
- YbeY, 16S rRNA maturation RNase YbeY (COG0319): SULKU_RS07165 (WP_041667017.1, 140 aa)
Not found in this genome: RsmC (COG2813), IMP4 (COG2136), Nop10 (COG2260), Tsr3 (COG2042), GAR1 (COG3277), RlmE (COG0293)
